Fructan biosynthesis

Organism: Brassica oleracea
Source: Plant Reactome R-BOL-1119360; GO: fructan biosynthetic process (GO:0010146)

Inferred computationally, by protein orthology, from the curated rice pathway; names of forms and residue numbers follow that pathway's proteins.

Parent pathway: Carbohydrate metabolism

Steps:

Step 1. sucrose+sucrose->1-kestotriose+beta-D-glucose
Inputs: 2 Suc
Outputs: 1-kestotriose + beta-D-glucose
Compartment: cytosol
Enzyme or catalyst: Homologues of glycosyl hydrolases (LOC_OS02G01590.1), sucrose 1F-fructosyltransferase activity (EC 2.4.1.99)
Where:
  Suc = sucrose
  1-kestotriose = 1-kestose
  beta-D-glucose = D-glucopyranose
  Homologues of glycosyl hydrolases (LOC_OS02G01590.1) = any of Bo9g028560, LOC106312056, LOC106295578, LOC106314017, LOC106313046

Members (5): Bo9g028560, LOC106295578, LOC106312056, LOC106313046, LOC106314017